# Predicted complex MBL2-MYDGF-PDIA5
Organism: Homo sapiens
Complex Portal accession: CPX-12326

Components:
- MBL2 (Mannose-binding protein C, UniProt P11226)
- PDIA5 (Protein disulfide-isomerase A5, UniProt Q14554)
- MYDGF (Myeloid-derived growth factor, UniProt Q969H8)

hu.MAP: huMAP3_12300.1
Evidence: machine learning method evidence used in automatic assertion (ECO:0008004)